Pathway: Viral life cycle - HIV-1 - Parus major (Great Tit)
KEGG pathway pmaj03250
Organism: Parus major (Great Tit) (Eukaryotes > Animals > Birds > Passeriformes)
Genes are placed on KEGG's reference pathway by orthology. The organism may not use every step.
Class: Genetic Information Processing > Information processing in viruses

Interactions and regulation (reference wiring, genes placed by orthology)
  Key: -> activation, -| inhibition, => induced expression, =| repressed expression, --- binding, -+- dissociation, ..> indirect effect, -/- lost interaction, ... state change.
  HGS --- TSG101
  RAN --- XPO1
  AFF4 --- CDK9; CCNT1/CCNT2; ELL; MLLT3/MLLT1
  CDK9 phosphorylates NELFA/NELFB/NELFCD and SUPT4H1

Genes
  107201049: C-C chemokine receptor type 5-like [K04180]
  107214296: C-C chemokine receptor type 5-like [K04180]
  107215712: C-C chemokine receptor type 1-like [K04180]
  CXCR4 (107207830): C-X-C chemokine receptor type 4 [K04189]
  CD4 (107203925): T-cell surface glycoprotein CD4 isoform X1 [K06454]
  MAP1A (107209308): microtubule-associated protein 1A isoform X1 [K10429]
  MAP1S (107215381): microtubule-associated protein 1S [K10429]
  MAP1B (107216355): microtubule-associated protein 1B [K10429]
  FEZ1 (107214487): fasciculation and elongation protein zeta-1 [K25663]
  BICD1 (107204869): protein bicaudal D homolog 1 isoform X1 [K18739]
  BICD2 (107210263): protein bicaudal D homolog 2 isoform X1 [K18739]
  SAMHD1 (107213336): deoxynucleoside triphosphate triphosphohydrolase SAMHD1 isoform X1 [K22544; EC 3.1.5.-]
  PSIP1 (107198208): PC4 and SFRS1-interacting protein [K25057]
  SMARCB1 (107211804): SWI/SNF-related matrix-associated actin-dependent regulator of chromatin subfamily B member 1 [K11648]
  PPIA (107213921): peptidyl-prolyl cis-trans isomerase A [K03767; EC 5.2.1.8]
  CPSF6 (107204177): cleavage and polyadenylation specificity factor subunit 6 [K14398]
  CPSF7 (107205337): cleavage and polyadenylation specificity factor subunit 7 isoform X2 [K14398]
  107207511: interferon-induced GTP-binding protein Mx-like isoform X1 [K14754]
  107207366: E3 SUMO-protein ligase RanBP2 isoform X1 [K12172; EC 2.3.2.-]
  NUP153 (107199761): nuclear pore complex protein Nup153 isoform X1 [K14296]
  EP300 (107204429): histone acetyltransferase p300 isoform X1 [K04498; EC 2.3.1.48]
  CREBBP (107211174): CREB-binding protein isoform X1 [K04498; EC 2.3.1.48]
  KAT2A (107215120): histone acetyltransferase KAT2A [K06062; EC 2.3.1.48]
  KAT2B (107215650): histone acetyltransferase KAT2B [K06062; EC 2.3.1.48]
  MDFIC (107204645): myoD family inhibitor domain-containing protein isoform X1 [K27688]
  CDK9 (107212034): cyclin-dependent kinase 9 isoform X1 [K02211; EC 2.7.11.22, 2.7.11.23]
  CCNT1 (107198605): cyclin-T1 isoform X1 [K15188]
  CCNT2 (107207549): cyclin-T2 isoform X1 [K15188]
  AFF4 (107210663): AF4/FMR2 family member 4 isoform X3 [K15185]
  ELL (107215459): RNA polymerase II elongation factor ELL [K15183]
  MLLT3 (107198342): protein AF-9 [K15187]
  MLLT1 (107215588): protein ENL isoform X1 [K15187]
  NELFA (107203337): negative elongation factor A [K15179]
  NELFB (107212214): negative elongation factor B [K15180]
  NELFCD (107213246): negative elongation factor C/D isoform X1 [K15181]
  SUPT4H1 (107212947): transcription elongation factor SPT4 [K15171]
  XPO1 (107202173): exportin-1 isoform X1 [K14290]
  RAN (107211879): GTP-binding nuclear protein Ran [K07936]
  FURIN (107209435): furin isoform X1 [K01349; EC 3.4.21.75]
  SERINC3 (107213334): serine incorporator 3 [K25661]
  SERINC5 (107216118): serine incorporator 5 isoform X1 [K25655]
  HGS (107212540): hepatocyte growth factor-regulated tyrosine kinase substrate isoform X1 [K12182]
  TSG101 (107205763): tumor susceptibility gene 101 protein isoform X1 [K12183]
  CHMP6 (107212281): charged multivesicular body protein 6 [K12195]
  CHMP4B (107213171): charged multivesicular body protein 4b [K12194]
  PDCD6IP (107200628): programmed cell death 6-interacting protein isoform X1 [K12200]
  VPS4B (107200662): vacuolar protein sorting-associated protein 4B [K12196]
  VPS4A (107209941): vacuolar protein sorting-associated protein 4A [K12196]
